Pathway: beta-Lactam resistance - Flavobacterium pallidum
KEGG pathway fpal01501
Organism: Flavobacterium pallidum (Prokaryotes > Bacteria > Bacteroidota > Flavobacterium)
Projected from a reference pathway through KEGG orthologs, so not all of it need apply to this organism.
Class: Human Diseases > Drug resistance: antimicrobial

## Interactions and regulation (reference wiring, genes placed by orthology)
  HYN49_07650 [acrR] represses expression of HYN49_09855 [acrA]/HYN49_06460 [acrA]/HYN49_02845 [acrA], HYN49_09850 [acrB] and HYN49_06470 [oprM].
  HYN49_09935 [penP] inhibits beta-Lactam antibiotics.
  beta-Lactam antibiotics inhibits HYN49_03400 [mrcA], HYN49_05940 [mrdA], HYN49_01390 [ftsI] and the complex of HYN49_09850 [acrB] + HYN49_09855 [acrA]/HYN49_06460 [acrA]/HYN49_02845 [acrA] + HYN49_05585 [tolC] group (HYN49_05585 [tolC], HYN49_02390 [tolC], HYN49_09385 [tolC], HYN49_09845 [tolC], HYN49_06470 [oprM]).
  beta-Lactam antibiotics activates HYN49_08800 [blaR1]/HYN49_14165 [blaR1]/HYN49_10830 [blaR1].
  HYN49_08800 [blaR1]/HYN49_14165 [blaR1]/HYN49_10830 [blaR1] inhibits HYN49_10835 [blaI]/HYN49_08795 [blaI]/HYN49_14160 [blaI].
  HYN49_10835 [blaI]/HYN49_08795 [blaI]/HYN49_14160 [blaI] represses expression of HYN49_09935 [penP].

## Genes
  HYN49_08800: hypothetical protein [K02172]
  HYN49_14165: peptidase M56 [K02172]
  HYN49_10830: hypothetical protein [K02172]
  HYN49_10835: transcriptional regulator [K02171]
  HYN49_08795: transcriptional regulator [K02171]
  HYN49_14160: transcriptional regulator [K02171]
  HYN49_09935: hypothetical protein [K17836; EC 3.5.2.6]
  HYN49_07650: TetR/AcrR family transcriptional regulator [K18136]
  HYN49_09855: efflux transporter periplasmic adaptor subunit [K03585]
  HYN49_06460: efflux transporter periplasmic adaptor subunit [K03585]
  HYN49_02845: efflux RND transporter periplasmic adaptor subunit [K03585]
  HYN49_09850: acriflavin resistance protein [K18138]
  HYN49_06470: RND transporter [K18139]
  HYN49_05585: transporter [K12340]
  HYN49_02390: transporter [K12340]
  HYN49_09385: TolC family protein [K12340]
  HYN49_09845: transporter [K12340]
  HYN49_03400: penicillin-binding protein [K05366; EC 2.4.99.28, 3.4.16.4]
  HYN49_05940: penicillin-binding protein 2 [K05515; EC 3.4.16.4]
  HYN49_01390: penicillin-binding protein [K03587; EC 3.4.16.4]

## Modules complete in this genome
  beta-Lactam resistance, Bla system (M00627)
